L484_005589 targets (part 5 of 5)
Morus notabilis, PlantRegMap

Method: promoter scan with the factor's binding motif, no further support

Genes with the motif in their promoter, continued:
L484_012501, L484_008043, L484_000433, L484_016886, L484_022221, L484_016606, L484_026240, L484_007348, L484_007427, L484_008342, L484_026248, L484_027275, L484_002124, L484_013614, L484_025948, L484_015655, L484_024878, L484_000045, L484_003124, L484_013900, L484_009088, L484_008926, L484_024584, L484_017677, L484_025843,
L484_007403, L484_023256, L484_010601, L484_023117, L484_004250, L484_026739, L484_013022, L484_015428, L484_021138, L484_005695, L484_016128, L484_017741, L484_001686, L484_008924, L484_022818, L484_017259, L484_025190, L484_004978, L484_000673, L484_001601, L484_009705, L484_004230, L484_012276, L484_027082, L484_009166,
L484_025052, L484_012981, L484_022044, L484_020654, L484_018475, L484_006061, L484_026586, L484_002791, L484_013706, Deoxyribodipyrimidine, L484_024377, L484_016561, L484_020709, L484_002406, L484_025506, L484_012460, L484_021851, L484_010951, L484_022058, L484_022348, L484_009617, L484_014565, L484_005238, L484_027519, L484_001961,
L484_010960, L484_025322, L484_000173, L484_017668, L484_001422, L484_017838, L484_013200, L484_000507, L484_004822, L484_015530, L484_009945, L484_019341, L484_023776, L484_024470, L484_016193, L484_021114, L484_016344, L484_004283, L484_009384, L484_007444, L484_002900, L484_021458, L484_002253, L484_002352, L484_019329,
L484_026038, L484_006015, L484_014881, L484_006195, L484_024457, L484_006303, L484_017897, L484_011459, L484_022264, L484_004337, L484_014154, L484_027723, L484_026054, L484_026643, L484_006136, L484_021697, L484_013005, L484_022391, L484_019580, L484_008106, L484_008766, L484_004279, L484_022193, L484_024784, L484_011769,
L484_005246, Salutaridinol, L484_021070, L484_003186, L484_010036, L484_018313, L484_001583, L484_003196, L484_025859, L484_015828, L484_003585, L484_010336, L484_014169, L484_023184, L484_012554, L484_027932, L484_005185, L484_011491, L484_017215, L484_014673, L484_015146, L484_023072, L484_028044, L484_027221, L484_015475,
L484_020477, L484_019665, L484_023128, L484_009533, L484_009314, L484_004111, L484_025176, L484_019709, L484_023561, L484_023698, L484_004942, L484_023468, L484_023705, L484_009819, L484_024391, L484_013367, L484_026674, L484_017028, L484_008625, L484_022724, L484_005800, L484_027703, L484_020500, L484_005806, L484_023910,
L484_011335, L484_024239, L484_022502, L484_014751, L484_022475, L484_000536, L484_011225, L484_010201, L484_006274, L484_011384, L484_023295, L484_007013, L484_011297, L484_004011, L484_021938, L484_026368, L484_014381, L484_006785, L484_004502, L484_016252, L484_017595, L484_023518, L484_006677, L484_013285, L484_003710,
L484_002728, L484_013703, L484_013673, L484_004061, L484_027796, L484_004786, L484_013364, L484_016103, L484_012389, L484_022912, L484_013146, L484_027816, L484_015501, L484_022545, L484_025977, L484_020409, L484_001297, L484_010765, L484_025251, L484_014493, L484_002733, L484_013888, L484_018912, L484_010818, L484_022895,
L484_003782, L484_006760, L484_022003, L484_014894, L484_015879, L484_026686, L484_011057, L484_009824, L484_023628, L484_003870, L484_014667, L484_015271, L484_018709, L484_023664, L484_016891, L484_024804, L484_008779, L484_011874, L484_020687, L484_011768, L484_018667, L484_025789, L484_011847, L484_005940, L484_019315,
L484_006456, L484_014531, L484_004216, L484_007210, L484_020896, L484_011091, L484_009867, L484_020074, L484_023955, L484_013193, L484_016525, L484_003804, L484_024144, L484_014137, L484_006694, L484_013187, L484_003071, L484_010412, L484_020679, L484_026964, L484_027265, L484_026987, L484_009126, L484_015554, L484_012444,
L484_017885, L484_007540, L484_002295, L484_020814, L484_019651, L484_019971, L484_026616, L484_010654, L484_003250, L484_002540, L484_009564, L484_017914, L484_022572, L484_012529, L484_004280, L484_012416, L484_006038, L484_007122, L484_011132, L484_027579, L484_003794, L484_025449, L484_007618, L484_006881, L484_025000,
L484_009875, L484_025825, L484_002026, L484_017266, L484_016874, L484_015294, L484_018674, L484_011291, L484_000812, L484_002672, L484_004498, L484_003916, L484_016402, L484_018896, L484_005884, L484_027211, L484_006139, L484_027486, L484_001943, L484_010422, L484_013492, L484_003609, L484_003977, L484_008366, L484_014397,
L484_007069, L484_025167, L484_014319, L484_017644, L484_016683, L484_019289, L484_022419, L484_003307, L484_018195, L484_008462, L484_017814, L484_016451, L484_016340, L484_025962, L484_007559, L484_006244, L484_016742, L484_002119, L484_002004, L484_006003, L484_021066, L484_008819, L484_022285, L484_018484, L484_019195,
L484_002001, L484_020099, L484_004746, L484_025621, L484_016119, L484_018494, L484_016710, L484_028013, L484_026014, L484_000385, L484_011955, L484_014870, L484_024620, L484_017720, L484_000412, L484_017410, L484_026974, L484_005961, L484_007732, L484_007672, L484_010438, L484_001085, L484_004288, L484_017490, L484_017818,
L484_003321, L484_016038, L484_022939, L484_004559, L484_021936, L484_019389, L484_026945, L484_003472, L484_023735, L484_000819, L484_005182, L484_007475, L484_023583, L484_003359, L484_024792, L484_007234, L484_019890, L484_026287, L484_014739, L484_025384, L484_017985, L484_011937, L484_013584, L484_020951, L484_008211,
L484_027595, L484_018597, L484_023769, L484_005886, L484_018769, L484_018247, L484_022639, L484_005090, L484_013253, L484_005228, L484_007271, L484_016035, L484_023946, L484_005417, L484_024024, L484_016785, L484_023501, L484_019357, L484_001564, L484_019459, L484_024289, L484_022125, L484_001058, L484_019605, L484_000069,
L484_018599, L484_007644, L484_007875, L484_011124, L484_006182, L484_005966, L484_023500, L484_013236, L484_026602, L484_004955, L484_022121, L484_011595, L484_019110, L484_019528, L484_010649, L484_003515, L484_022599, L484_022289, L484_024944, L484_004935, L484_001195, L484_020318, L484_024383, L484_025836, L484_011296,
L484_005859, L484_010210, L484_021010, L484_014316, L484_016126, L484_014012, L484_006663, L484_005294, L484_015119, L484_020600, L484_018091, L484_015267, L484_001491, L484_018659, L484_000941, L484_019412, L484_020332, L484_027805, L484_020516, L484_012708, L484_011404, L484_007465, L484_026162, L484_021787, L484_010629,
L484_009914, L484_012211, L484_020454, L484_010702, L484_012147, L484_010944, L484_008104, L484_015149, L484_003540, L484_024455, L484_027814, L484_017062, L484_011012, L484_003173, L484_009012, L484_014248, L484_008473, L484_011217, L484_015432, L484_005511, L484_006599, L484_004785, L484_018005, L484_004952, L484_020476,
L484_006154, L484_015109, L484_013369, L484_006417, L484_013375, L484_005395, L484_014983, L484_006656, L484_022730, L484_023069, L484_026867, L484_019649, L484_014134, L484_008611, L484_001067, L484_014590, L484_013397, L484_007890, L484_002007, L484_001937, L484_000449, L484_013268, L484_007139, L484_003083, L484_003420,
L484_011094, L484_027653, L484_019708, L484_015763, L484_021940, L484_022938, L484_006385, L484_013390, L484_019503, L484_027255, L484_020732, L484_006932, L484_020079, L484_008230, L484_002064, L484_027804, L484_010997, L484_004724, L484_008661, L484_025987, L484_023156, L484_014087, L484_015178, L484_021942, L484_006737,
L484_021174, L484_015974, L484_027818, L484_001077, L484_009660, L484_021713, L484_018657, L484_013807, L484_026300, L484_026757, L484_006212, L484_023762, L484_002977, L484_000188, L484_011510, L484_006636, L484_020412, L484_009633, L484_007373, L484_020609, L484_018294, L484_009928, L484_005569, L484_009456, L484_008714,
L484_000611, L484_011894, L484_007579, L484_010633, L484_007665, L484_019093, L484_009260, L484_001004, L484_014784, L484_022711, L484_027478, L484_002566, L484_028047, L484_018155, L484_020925, L484_010108, L484_023109, L484_010211, L484_011878, L484_023808, L484_007630, L484_003415, L484_010778, L484_020812, L484_027920,
L484_010530, L484_016895, L484_014265, L484_020794, L484_000194, L484_005019, L484_014791, L484_020071, L484_011477, L484_003933, L484_014490, L484_024241, L484_019996, L484_004646, L484_023557, L484_018687, L484_023474, L484_024852, L484_017778, L484_016408, L484_025236, L484_000704, L484_019819, L484_024593, L484_010577,
L484_022595, L484_009256, L484_019844, L484_014075, L484_017289, L484_012773, L484_022697, L484_026186, L484_009048, L484_019348, L484_007321, L484_022525, L484_014311, L484_022263, L484_022947, L484_010151, L484_009011, L484_019164, L484_009907, L484_014686, L484_001578, L484_026594, L484_010415, L484_027141, L484_005422,
L484_016520, L484_014324, L484_016187, L484_015139, L484_022917, L484_014941, L484_021168, L484_026140, L484_014998, L484_002159, L484_010083, L484_026791, L484_015286, L484_016440, L484_013008, L484_005375, L484_019429, L484_000755, L484_017826, L484_019172, L484_014558, L484_027206, L484_016146, L484_003256, L484_020540,
L484_004947, L484_007256, L484_003353, L484_006207, L484_016489, L484_007598, L484_004763, L484_026096, L484_016034, L484_003084, L484_024129, L484_019060, L484_023620, L484_007867, L484_013398, L484_007058, L484_020085, L484_026479, L484_010873, L484_023335, L484_017913, L484_007408, L484_010682, L484_009090, L484_009284,
L484_005499, L484_008827, L484_005039, L484_021194, L484_011472, L484_013874, L484_004694, L484_024768, L484_025453, L484_007399, L484_027601, L484_020976, L484_001489, L484_023532, L484_018588, L484_002462, L484_026016, L484_006722, L484_026083, L484_023651, L484_013413, L484_013834, L484_003559, L484_026464, L484_023193,
L484_008177, L484_005425, L484_028005, L484_024481, L484_012609, L484_015147, L484_022849, L484_025064, L484_007343, L484_018469, L484_008475, L484_024326, L484_020720, L484_006386, L484_019169, L484_013658, L484_008465, L484_003620, L484_003743, L484_014925, L484_017422, L484_018785, L484_015368, L484_003949, L484_002030,
L484_000986, L484_021469, L484_013592, L484_011425, L484_023387, L484_019834, L484_011238, L484_011771, L484_004636, L484_001438, L484_012290, L484_013163, L484_000630, L484_006141, L484_021637, L484_004355, L484_009729, L484_000709, L484_012114, L484_017077, L484_001908, L484_025316, L484_020166, L484_006011, L484_017468,
L484_011829, L484_005922, L484_008681, L484_015443, L484_006987, L484_000260, L484_005266, L484_021257, L484_017086, L484_003892, L484_025717, L484_006842, L484_000675, L484_002075, L484_020068, L484_000631, L484_015932, L484_020441, L484_022765, L484_027626, L484_019796, L484_013805, L484_022365, L484_023997, L484_003425,
L484_009899, L484_008259, L484_011115, L484_022511, L484_017280, L484_019188, L484_014653, L484_003495, L484_018734, L484_018245, L484_011856, L484_019368, L484_004741, L484_020744, L484_023340, L484_022444, L484_007164, L484_019963, L484_005258, L484_008077, L484_021254, L484_012206, L484_007386, L484_017627, L484_000205,
L484_021255, L484_020447, L484_026316, L484_005309, L484_010487, L484_012403, L484_002986, L484_022219, L484_015483, L484_005547, L484_025582, L484_025798, L484_014608, L484_007627, L484_019588, L484_019163, L484_008856, L484_019572, L484_012297, L484_000138, L484_020770, L484_022053, L484_015249, L484_026718, BTB/POZ,
L484_013211, L484_017487, L484_018114, L484_026510, L484_021846, L484_008097, L484_015242, L484_000811, L484_019436, L484_019527, L484_002819, L484_012502, L484_026760, L484_028029, L484_013532, L484_026752, L484_005335, L484_023710, L484_018865, L484_006023, L484_016416, L484_011341, L484_013861, L484_007696, L484_019403,
L484_022431, L484_014773, L484_014573, L484_002188, L484_016166, L484_005588, L484_008314, L484_006590, L484_007205, L484_024514, L484_025376, L484_008828, L484_013736, L484_020971, L484_014003, L484_015815, L484_007400, L484_011378, L484_011171, L484_021137, L484_013180, L484_017500, L484_009395, L484_014145, L484_008707,
L484_013052, L484_023860, L484_013472, L484_002483, L484_003751, L484_027502, L484_005836, L484_009117, L484_000218, L484_012984, L484_006283, L484_024710, L484_016130, L484_015491, L484_014378, L484_024210, L484_017697, L484_016698, L484_026259, L484_004350, L484_024588, L484_004077, L484_024767, L484_000338, L484_006066,
L484_006548, L484_014183, L484_026617, L484_013177, L484_010824, L484_003971, L484_015111, L484_008785, L484_010922, L484_026214, L484_011951, L484_024452, L484_018482, L484_007843, L484_006041, L484_020438, L484_010387, L484_010333, L484_016219, L484_005164, L484_021081, L484_006631, L484_017956, L484_010685, L484_026665,
L484_015535, L484_013270, L484_019396, L484_025338, L484_011883, L484_011895, L484_022523, L484_025705, L484_019853, L484_026360, L484_013185, L484_022781, L484_025431, L484_001253, L484_002413, L484_003686, L484_008516, L484_019228, L484_025737, L484_017597, L484_025667, L484_027577, L484_008558, L484_026420, L484_027659,
L484_007850, L484_011506, L484_005567, L484_004191, L484_003484, L484_002816, L484_013171, L484_002537, L484_019848, L484_011828, L484_019451, L484_027458, L484_010579, L484_001084, L484_017696, L484_010634, L484_018277, L484_013948, L484_025002, L484_009871, L484_009128, L484_000300, L484_004225, L484_020606, L484_025823,
L484_027239, L484_020255, L484_023180, L484_013974, L484_012039, L484_018621, L484_015921, L484_017106, Beta-amyrin, L484_008365, L484_004490, L484_010272, L484_007837, L484_006351, L484_011373, L484_027293, L484_012942, L484_002681, L484_003494, L484_001168, L484_007117, L484_011786, L484_009416, L484_024924, L484_026382,
L484_002953, L484_019088, L484_007751, L484_008330, L484_008316, L484_009212, L484_018605, L484_024555, L484_020164, L484_010231, L484_026612, L484_018318, L484_007811, L484_001575, L484_022675, L484_018295, L484_019475, L484_019012, L484_004864, L484_000622, L484_006452, L484_010917, L484_000567, L484_019444, L484_010474,
L484_009255, L484_011615, L484_016044, L484_010292, L484_010905, L484_025006, L484_000592, L484_019803, L484_008022, L484_004198, L484_015204, L484_003813, L484_005193, L484_019160, L484_013301, L484_006329, L484_006815, L484_010958, L484_016257, L484_015821, L484_006776, L484_000964, L484_023952, L484_018820, L484_012204,
L484_003207, L484_012612, L484_005369, L484_025642, L484_014435, L484_013310, L484_007969, L484_012806, L484_017604, L484_020199, L484_021488, L484_019966, L484_003967, L484_023935, L484_019404, L484_008711, L484_001525, L484_013759, L484_009485, L484_024698, L484_018789, L484_002240, L484_011825, L484_008252, L484_002403,
L484_022290, L484_023544, L484_010729, L484_018046, L484_004779, L484_026127, L484_000904, L484_014540, L484_015716, L484_015691, L484_015217, L484_014603, L484_001980, L484_016767, L484_010598, L484_017617, L484_004333, L484_018163, L484_023567, L484_017718, L484_000834, L484_027216, L484_006089, L484_023615, L484_015918,
L484_008907, L484_010283, L484_008345, L484_027683, L484_016324, L484_026132, L484_005044, L484_007649, L484_021270, L484_007244, L484_022541, L484_020729, L484_012475, L484_015762, L484_015624, L484_001185, L484_003612, L484_002172, L484_017745, L484_026646, L484_000377, L484_006446, L484_012636, L484_026131, L484_013057,
L484_009174, L484_021253, L484_002060, L484_015225, L484_014224, L484_014997, L484_026104, L484_022629, L484_025056, L484_011805, L484_010044, L484_011347, L484_019734, L484_022183, L484_026660, L484_006969, L484_013208, L484_002115, L484_025586, L484_008724, L484_026344, L484_023817, L484_025722, L484_009832, L484_017155,
L484_014206, L484_006151, L484_018924, L484_003924, L484_006747, L484_025053, L484_013420, L484_001517, L484_020551, L484_026569, L484_014330, L484_005093, L484_005581, L484_010800, L484_024823, L484_012864, L484_008885, L484_005453, L484_007852, L484_005689, L484_015500, L484_016771, L484_002703, L484_019132, L484_026233,
L484_008373, L484_013388, L484_011393, L484_002285, L484_009826, L484_023790, L484_027924, L484_014071, L484_017929, L484_013486, L484_019758, L484_021122, L484_025188, L484_017231, L484_022565, OTU, L484_000749, L484_020658, L484_024572, L484_027813, L484_002558, L484_008301, L484_005042, L484_026759, L484_019243,
L484_019805, L484_026671, L484_009430, L484_024938, L484_006016, L484_020396, L484_006914, L484_002788, L484_012201, L484_019967, L484_020059, L484_024781, L484_014734, L484_006624, L484_016578, L484_026229, L484_021675, L484_015663, L484_001836, L484_000310, L484_009173, L484_004423, L484_009099, L484_019800, L484_016714,
L484_024929, L484_006232, L484_005654, L484_003570, L484_025362, L484_009034, L484_008270, L484_014837, L484_019290, L484_026396, L484_025897, L484_014973, L484_021690, L484_003689, L484_020165, L484_027447, L484_004372, L484_020326, L484_012165, L484_022659, L484_014861, L484_022649, L484_015685, L484_005083, L484_001288,
L484_004378, L484_004248, L484_025249, L484_016692, L484_007674, L484_009814, L484_017126, L484_005075, L484_024341, L484_011088, L484_025720, L484_004816, L484_006643, L484_015975, L484_022710, L484_005715, L484_013511, L484_001609, L484_019043, L484_015221, L484_001981, L484_009894, L484_002828, L484_005237, L484_021366,
L484_018404, L484_021224, L484_005130, L484_016797, L484_023006, L484_013139, L484_011821, L484_022294, L484_019842, L484_015457, L484_010255, L484_011942, L484_006944, L484_007858, L484_024315, L484_013086, L484_005391, L484_013886, L484_023344, L484_024574, L484_015603, L484_021725, L484_009162, L484_002611, L484_020830,
Cytochrome, L484_010644, L484_013839, L484_014426, L484_002292, L484_007456, L484_008202, L484_019857, L484_020415, L484_022177, L484_000754, L484_006339, L484_004903, L484_016267, L484_011773, L484_015855, L484_026457, L484_002173, L484_001824, L484_007823, L484_006296, L484_023336, L484_009558, V-type, L484_002812,
L484_019815, L484_022302, L484_001520, L484_021108, L484_022380, L484_000667, L484_006748, L484_005875, L484_009719, L484_016736, L484_002437, L484_018845, L484_010625, L484_005089, L484_019937, L484_027784, L484_028007, L484_012656, L484_024174, L484_005540, L484_020324, L484_026343, L484_025509, L484_021634, L484_023751,
L484_015781, L484_018525, L484_026151, L484_012544, L484_011453, L484_015472, L484_018158, L484_017641, L484_008476, L484_000059, L484_017889, L484_017758, L484_017927, L484_002769, L484_010897, L484_024808, L484_019563, L484_001655, L484_018449, L484_010565, L484_026578, L484_011638, L484_004185, L484_020489, L484_011713,
L484_018110, L484_022551, L484_013984, L484_023346, L484_007548, L484_020796, L484_022366, L484_023465, L484_014895, L484_025648, L484_019493, L484_026454, L484_021850, L484_019940, L484_013468, L484_007255, L484_011764, L484_025484, L484_016987, L484_017848, L484_012282, L484_021625, L484_023300, L484_012449, L484_006939,
L484_008109, L484_008090, L484_024359, L484_014242, L484_005831, L484_021078, L484_001681, L484_016505, L484_000308, L484_015665, L484_008245, L484_023114, L484_026823, Ethylene-responsive, L484_012440, L484_006510, L484_015220, L484_016216, L484_016285, L484_012511, L484_025223, L484_023854, L484_023110, L484_015449, L484_021956,
L484_003460, GDSL, L484_015757, L484_017292, L484_004315, L484_018758, L484_013546, L484_014866, L484_008035, L484_010502, L484_026429, L484_005264, L484_011538, L484_015310, L484_008866, L484_009096, L484_009788, L484_017496, L484_018126, L484_015892, L484_011328, L484_003587, L484_012777, L484_014270, L484_005400,
L484_009631, L484_022678, L484_026710, L484_007253, L484_013859, L484_012654, L484_006952, L484_001976, L484_027018, L484_019490, L484_008531, L484_013117, L484_015607, L484_011269, L484_026494, L484_012973, L484_006117, L484_023024, L484_009796, L484_024163, L484_024822, L484_026167, L484_004603, L484_015588, L484_008121,
L484_026101, L484_005595, L484_022691, L484_006227, L484_017640, L484_003342, L484_014385, L484_004797, L484_023385, L484_000989, L484_020366, L484_005988, L484_018994, L484_026505, L484_017068, L484_023859, L484_011777, L484_028036, L484_022364, L484_013879, L484_013626, L484_021931, L484_014930, L484_028102, L484_018810,
L484_026619, L484_009527, L484_008904, L484_023194, L484_008915, L484_012212, L484_022272, L484_012992, L484_006762, L484_008566, L484_026721, L484_024078, L484_016095, L484_016635, L484_024583, L484_015811, L484_024704, L484_024825, L484_019793, L484_002954, L484_005374, L484_027622, L484_013721, L484_014886, L484_013623,
L484_004376, L484_011907, L484_008029, L484_001624, L484_000661, L484_006434, L484_014177, L484_023140, L484_012313, L484_018634, L484_000302, L484_007740, L484_007108, L484_019524, L484_020156, L484_002209, L484_022504, L484_005749, L484_020638, L484_018149, L484_013697, L484_023755, L484_013681, L484_005614, L484_012414,
L484_006533, L484_019007, L484_001880, L484_017639, L484_026672, L484_026978, L484_016780, L484_007369, L484_018444, L484_015662, L484_006570, L484_003311, L484_016468, L484_021109, L484_001245, L484_027646, L484_020798, L484_022956, L484_016309, L484_012387, L484_014234, L484_021369, L484_027995, L484_021843, L484_006652,
L484_020707, L484_021336, L484_017184, L484_027953, L484_017189, L484_001999, L484_020544, L484_021963, L484_014422, L484_003201, L484_011802, L484_004748, L484_015022, L484_024214, L484_007507, L484_006220, L484_010817, L484_001308, L484_006163, L484_005934, L484_008420, L484_007894, L484_026367, L484_014123, L484_015617,
L484_022192, L484_003361, L484_021649, L484_017614, L484_006877, L484_017203, L484_024940, L484_016649, L484_014080, L484_003879, L484_004525, L484_001318, L484_012051, L484_012525, L484_010494, L484_000431, L484_020691, L484_009198, L484_023869, L484_005768, L484_005568, L484_007587, L484_012470, L484_015423, L484_024622,
L484_012592, L484_007017, L484_004566, L484_011750, L484_000243, L484_025902, L484_011005, L484_010549, L484_016557, L484_017675, L484_027430, L484_025577, L484_003779, L484_004825, L484_023076, L484_013593, L484_021848, L484_002721, L484_026163, L484_015244, L484_008036, L484_001768, L484_015972, L484_004443, L484_020721,
L484_002012, L484_009809, L484_026521, L484_017672, L484_001021, L484_016699, L484_017803, L484_004291, L484_016320, L484_005489, L484_020330, L484_001806, L484_015077, L484_011164, L484_003469, L484_010562, L484_010971, L484_002222, L484_027399, L484_015574, L484_023988, L484_007056, L484_011987, L484_005543, L484_016224,
L484_025973, L484_026810, L484_001044, L484_024150, L484_027070, L484_026613, L484_023713, L484_012219, L484_017005, L484_025142, L484_019068, L484_025303, L484_022109, L484_024295, L484_010929, L484_005141, L484_021836, L484_015934, L484_022550, L484_002083, L484_011157, L484_005681, L484_012046, L484_011484, L484_005900,
L484_013313, L484_019804, L484_014079, L484_021474, L484_017665, L484_002500, L484_019946, L484_005078, L484_016669, L484_010670, L484_008723, L484_016081, L484_003866, L484_013905, L484_013729, L484_019209, L484_013585, L484_009906, L484_023437, L484_019336, L484_023388, L484_014427, L484_022347, L484_022096, L484_015406,
L484_019153, L484_024975, L484_010756, L484_008760, L484_014877, L484_017436, L484_000932, L484_024884, L484_018560, L484_001267, L484_019593, L484_021240, L484_014979, L484_021788, L484_025529, L484_023138, L484_017363, L484_026827, L484_027474, L484_020226, L484_007224, L484_015078, L484_012580, L484_018058, L484_017257,
L484_015749, L484_008644, L484_027496, L484_018113, L484_024021, L484_015810, L484_023765, L484_027558, L484_002742, L484_013154, L484_020993, L484_004749, L484_012255, L484_023786, L484_024715, L484_026731, L484_016168, L484_010676, L484_021049, L484_022661, L484_006422, L484_018686, L484_023999, L484_005040, L484_008892,
L484_014799, L484_018196, L484_025065, L484_004621, L484_017470, L484_009668, L484_020583, L484_027675, L484_025214, L484_007411, L484_017802, L484_009891, L484_019115, L484_004616, L484_019282, L484_002490, L484_025898, L484_014919, L484_011922, L484_021331, L484_022726, L484_018630, L484_020208, L484_020044, L484_007966,
L484_011568, L484_021983, L484_011911, L484_014065, L484_007950, L484_018039, L484_000856, L484_010421, L484_008913, L484_022562, L484_017003, L484_012735, L484_014567, L484_003903, L484_015760, L484_013531, L484_020832, L484_003398, L484_026326, L484_010266, L484_027651, L484_020148, L484_026288, L484_010803, L484_027093,
L484_008944, L484_017798, L484_013825, L484_009511, L484_007547, L484_005579, L484_007084, L484_011191, L484_014504, L484_011154, L484_025744, L484_006639, L484_013150, L484_011827, L484_020712, L484_011092, L484_009965, L484_007750, L484_022901, L484_003267, L484_021290, L484_011089, L484_012081, L484_013332, L484_024556,
L484_023217, L484_010968, L484_017621, L484_023909, L484_023049, L484_006910, L484_017226, L484_016113, L484_005148, L484_018718, L484_008688, L484_020672, L484_001462, L484_010186, L484_009797, L484_013408, L484_023548, L484_005186, L484_022993, L484_022080, L484_020122, L484_001248, L484_023235, L484_004389, L484_012497,
L484_005599, L484_025494, L484_004927, L484_000803, L484_023348, L484_020142, L484_001913, Triosephosphate, L484_001643, L484_013416, L484_025780, L484_025964, L484_009860, L484_016965, L484_000203, L484_015006, L484_009634, L484_020147, L484_003072, L484_014449, L484_008950, L484_025571, L484_020091, L484_018735, L484_019625,
L484_000190, L484_011099, L484_004371, L484_028010, L484_017536, L484_021591, L484_010329, L484_019817, L484_021482, L484_000801, L484_009594, L484_026105, L484_016803, L484_015526, L484_008576, L484_004053, L484_003357, L484_022759, L484_008370, L484_012759, L484_011810, L484_014439, L484_010265, L484_001059, L484_000155,
L484_010904, L484_019892, L484_012892, L484_000745, L484_027249, L484_004438, L484_005651, L484_005232, L484_006060, L484_006243, L484_008478, L484_004141, L484_007073, L484_002051, L484_027285, L484_023016, L484_015731, L484_018872, L484_009201, L484_016421, L484_020958, L484_015253, L484_020868, L484_010665, L484_009488,
L484_000897, L484_021103, L484_015621, L484_009725, L484_001530, L484_004511, L484_023863, L484_004024, L484_015437, L484_002137, L484_019579, L484_016652, L484_006545, L484_005346, L484_009023, L484_014008, L484_024108, L484_025883, L484_021483, L484_010829, L484_003523, L484_017653, L484_004567, L484_023911, L484_019752,
L484_009141, L484_005211, L484_020733, L484_004868, L484_003131, L484_001177, L484_015675, L484_010559, L484_002226, L484_002996, L484_002702, L484_003000, L484_002110, L484_005815, L484_021085, L484_000380, L484_004819, L484_021337, L484_021195, L484_013830, L484_011228, L484_022174, L484_020174, L484_015529, L484_020443,
L484_022151, L484_014985, L484_012598, L484_013323, L484_021544, L484_013819, L484_011621, L484_023618, L484_008063, L484_009563, L484_009717, L484_005510, L484_020810, L484_018568, L484_002166, L484_020525, L484_002133, L484_005286, L484_002041, L484_000830
